L-cysteine biosynthesis in Arcicella aurantiaca

Class: Amino-acid biosynthesis. Proteins placed by automatic annotation (unreviewed entries).

Sub-pathway: L-cysteine from L-serine
Step 2 of 2: cysteine synthase (EC 2.5.1.47). Genes: LV89_02599 (A0A316E9U9)
  O-acetyl-L-serine + hydrogen sulfide = L-cysteine + acetate [RHEA:14829]
